# Solute transport > primary active transport > P-type ATPase superfamily > P5 family > P5-type cation-transporting ATPase (MIA)

Organism: Glycine max
Source: MapMan bin assignment (PLAZA 5.0)

Genes assigned to this bin (2):
- LOC100789385 (probable manganese-transporting ATPase PDR2)
- LOC100807022 (probable manganese-transporting ATPase PDR2)

Identifier: 24.1.2.5.1
Parent bin: Solute transport > primary active transport > P-type ATPase superfamily > P5 family
